Organism: Methanothermus fervidus DSM 2088, genome GCF_000166095.1 (Euryarchaeota); 9 of 12 orthologous groups of one pathway present.

- ArgJ, Glutamate N-acetyltransferase (ornithine transacetylase) (COG1364; EC 2.3.1.1;EC 2.3.1.35): MFER_RS06535 (WP_013414335.1, 392 aa)
- ArgB, N-acetylglutamate kinase (COG0548; EC 2.7.2.8): MFER_RS06540 (WP_013414336.1, 293 aa)
- ArgC, N-acetyl-gamma-glutamylphosphate reductase (COG0002; EC 1.2.1.38): MFER_RS06010 (WP_013414235.1, 334 aa)
- ArgD, Acetylornithine aminotransferase (COG4992; EC 2.6.1.11;EC 2.6.1.17): MFER_RS02700 (WP_048060548.1, 388 aa)
- CarA, Carbamoylphosphate synthase small subunit (COG0505; EC 6.3.5.5): MFER_RS01530 (WP_013413382.1, 357 aa)
- CarB, Carbamoylphosphate synthase large subunit (COG0458; EC 6.3.5.5): MFER_RS01535 (WP_013413383.1, 1066 aa), MFER_RS03860 (WP_013413837.1, 367 aa)
- ArgF, Ornithine carbamoyltransferase (COG0078; EC 2.1.3.3): MFER_RS00260 (WP_013413132.1, 302 aa)
- ArgG, Argininosuccinate synthase (COG0137; EC 6.3.4.5): MFER_RS06230 (WP_013414277.1, 390 aa)
- ArgH, Argininosuccinate lyase (COG0165; EC 4.3.2.1): MFER_RS02205 (WP_013413515.1, 469 aa)
Not found in this genome: ArgA (COG1246), ArgD (COG0160), ArgE (COG0624)

Pathway or system: Arginine biosynthesis.
